MapMan bin: Cell division > cell cycle organisation > cell cycle arrest
Species: Chenopodium quinoa
Database: MapMan bin assignment (MapMan store resource 546)
Identifier: 13.2.6
Parent bin: Cell division > cell cycle organisation
Child terms with annotated genes: Cell division > cell cycle organisation > cell cycle arrest > regulatory protein (ANAC044/ANAC085) (2)

Cell division > cell cycle organisation > cell cycle arrest > regulatory protein (ANAC044/ANAC085) (2):
aur62022685-ra, aur62004572-ra
